A KEGG organism pathway
Organism: Bartonella henselae Houston-1 (Prokaryotes > Bacteria > Alphaproteobacteria > Bartonella)
Derived from the reference map by orthology, which does not show that the pathway is active here.

[Interactions and regulation (reference wiring, genes placed by orthology)]
- Potassium cation is linked to envZ (relation type not given).
- envZ activates ompR by phosphorylation.
- Nitrogen is linked to ntrY (relation type not given).
- ntrY activates ntrX by phosphorylation.
- batS activates batR by phosphorylation.
- divK activates BH04830 [pleC].
- divK indirectly inhibits BH09640 [cckA].
- BH09640 [cckA] activates BH12060 [chpT] by phosphorylation.
- BH12060 [chpT] inhibits BH07280 [cpdR] by phosphorylation.
- BH12060 [chpT] activates ctrA by phosphorylation.

[Genes]
- BH02430: Periplasmic phosphate binding protein [K02040]
- envZ (BH11760): Sensor histidine kinase [K07638; EC 2.7.13.3]
- ompR (BH11750): Transcriptional regulator ompr [K07659]
- htrA1 (BH04770): Serine protease [K04771; EC 3.4.21.107]
- htrA3 (BH10940): Serine protease [K04771; EC 3.4.21.107]
- BH07520: Cytochrome c oxidase assembly protein [K02259; EC 1.17.99.9]
- dnaA (BH01180): Chromosomal replication initiator protein D [K02313]
- batS (BH00610): Two-component sensor histidine kinase [K14980; EC 2.7.13.3]
- batR (BH00620): Transcriptional regulator [K14981]
- glnB (BH10150): Nitrogen regulatory protein p-II [K04751]
- glnA2 (BH10160): Glutamine synthetase I [K01915; EC 6.3.1.2]
- glnA1 (BH03890): Glutamine synthetase [K01915; EC 6.3.1.2]
- ntrY (BH05840): Nitrogen regulation protein [K13598; EC 2.7.13.3]
- ntrX (BH05850): Nitrogen regulation protein [K13599]
- BH04830: Two-component sensor histidine kinase [K07716; EC 2.7.13.3]
- divK (BH07800): Response regulator [K11443]
- BH09640: Sensor histidine kinase [K13587; EC 2.7.13.3]
- BH12060: hypothetical protein [K13588]
- ctrA (BH12050): Cell cycle transcriptional regulator ctra [K13584]
- BH07280: Response regulator [K13589]
- gltL (BH10610): Glutamate/aspartate transport ATP-binding protein [K10004; EC 7.4.2.1]
- gltK (BH10600): Amino acid permease [K10002]
- gltJ (BH10590): Amino acid permease [K10003]
- ybeJ (BH10580): Amino-acid ABC transporter binding protein [K10001]
- BH02370: hypothetical protein [K08738]
- BH10650: Outer membrane protein [K12340]

The pathway described above: Two-component system - Bartonella henselae Houston-1
KEGG pathway bhe02020
Class: Environmental Information Processing > Signal transduction

Two-component signal transduction systems enable bacteria to sense, respond, and adapt to changes in their environment or in their intracellular state. Each two-component system consists of a sensor protein-histidine kinase (HK) and a response regulator (RR). In the prototypical two-component pathway, the sensor HK phosphorylates its own conserved His residue in response to a signal(s) in the environment. Subsequently, the phosphoryl group of HK is transferred onto a specific Asp residue on the RR. The activated RR can then effect changes in cellular physiology, often by regulating gene expression. Two-component pathways thus often enable cells to sense and respond to stimuli by inducing changes in transcription.
